Glyoxylate and dicarboxylate metabolism - Bermanella marisrubri
KEGG pathway bmar00630
Organism: Bermanella marisrubri (Prokaryotes > Bacteria > other Gammaproteobacteria > Bermanella)
Projected from a reference pathway through KEGG orthologs, so not all of it need apply to this organism.
Class: Metabolism > Carbohydrate metabolism

Photorespiration (module M00532, partly present):
Step 1: D-Ribulose 1,5-bisphosphate => 2-Phosphoglycolate + 3-Phospho-D-glycerate. Reaction R03140. No gene is listed for this step.
Step 2: 2-Phosphoglycolate => Glycolate. 2-Phosphoglycolate + H2O <=> Glycolate + Orthophosphate (R01334, EC 3.1.3.18). Catalysed by phosphoglycolate phosphatase: gph (HF888_02340), HF888_07500.
Step 3: Glycolate + Oxygen <=> Glyoxylate + Hydrogen peroxide. Reaction R00475. No gene is listed for this step.
Step 4: Hydrogen peroxide => Oxygen. Reaction R00009. No gene is listed for this step.
Step 5: From the product of step 3: Glyoxylate + L-Glutamate => 2-Oxoglutarate + Glycine. Glycine + 2-Oxoglutarate <=> Glyoxylate + L-Glutamate (R00372, EC 2.6.1.44). Catalysed by alanine-glyoxylate transaminase / serine-glyoxylate transaminase / serine-pyruvate transaminase: HF888_11030.
Alternative to step 5: Glyoxylate => Glycine. L-Alanine + Glyoxylate <=> Pyruvate + Glycine (R00369, EC 2.6.1.44). Catalysed by alanine-glyoxylate transaminase / serine-glyoxylate transaminase / serine-pyruvate transaminase: HF888_11030.
Step 6: Glycine => L-Serine. 5,10-Methylenetetrahydrofolate + Glycine + H2O <=> Tetrahydrofolate + L-Serine (R00945, EC 2.1.2.1). Catalysed by glycine hydroxymethyltransferase: HF888_15220.
Step 7: L-Serine + Glyoxylate <=> Hydroxypyruvate + Glycine (R00588, EC 2.6.1.45). Catalysed by alanine-glyoxylate transaminase / serine-glyoxylate transaminase / serine-pyruvate transaminase: HF888_11030.
Step 8: Hydroxypyruvate => D-Glycerate. Reaction R01388 or R01392. No gene is listed for this step.
Step 9: D-Glycerate => 3-Phospho-D-glycerate. ATP + D-Glycerate <=> ADP + 3-Phospho-D-glycerate (R01514, EC 2.7.1.31). Catalysed by D-glycerate 3-kinase: HF888_05620.
Step 10: From the product of step 7: Glycine => Ammonia. Glycine + Tetrahydrofolate + NAD+ <=> 5,10-Methylenetetrahydrofolate + Ammonia + CO2 + NADH + H+ (R01221, EC 1.4.1.27). Catalysed by glycine cleavage system P protein (glycine dehydrogenase): gcvP (HF888_11720); dihydrolipoyl dehydrogenase: lpdA (HF888_09180); glycine cleavage system T protein (aminomethyltransferase): gcvT (HF888_11705); glycine cleavage system H protein: gcvH (HF888_11710).

Glyoxylate cycle (module M00012, partly present):
Step 1: Acetyl-CoA + Oxaloacetate <=> Citrate. Citrate + CoA <=> Acetyl-CoA + H2O + Oxaloacetate (R00351, EC 2.3.3.1). Catalysed by citrate synthase: gltA (HF888_09215).
Step 2: Citrate <=> cis-Aconitate. Citrate <=> cis-Aconitate + H2O (R01325, EC 4.2.1.3). Catalysed by aconitate hydratase 2 / 2-methylisocitrate dehydratase: HF888_10265.
Step 3: cis-Aconitate <=> Isocitrate. Isocitrate <=> cis-Aconitate + H2O (R01900, EC 4.2.1.3). Catalysed by aconitate hydratase 2 / 2-methylisocitrate dehydratase: HF888_10265.
Step 4: Isocitrate => Glyoxylate. Isocitrate <=> Succinate + Glyoxylate (R00479, EC 4.1.3.1). Catalysed by isocitrate/methylisocitrate lyase: HF888_08490.
Step 5: Acetyl-CoA + Glyoxylate <=> (S)-Malate. (S)-Malate + CoA <=> Acetyl-CoA + H2O + Glyoxylate (R00472, EC 2.3.3.9). Catalysed by malate synthase: HF888_08080.
Step 6: (S)-Malate <=> Oxaloacetate. Reaction R00342. No gene is listed for this step.

Further reactions:
Acetyl-CoA => Acetoacetyl-CoA. 2 Acetyl-CoA <=> CoA + Acetoacetyl-CoA (R00238, EC 2.3.1.9). Catalysed by acetyl-CoA C-acetyltransferase: HF888_01750, HF888_01875, HF888_02770, HF888_06300.
L-Glutamate => L-Glutamine. ATP + L-Glutamate + Ammonia <=> ADP + Orthophosphate + L-Glutamine (R00253, EC 6.3.1.2). Catalysed by glutamine synthetase: HF888_10730, HF888_10740, glnA (HF888_15330).
Hydroxypyruvate <=> 2-Hydroxy-3-oxopropanoate (R01394, EC 5.3.1.22). Catalysed by hydroxypyruvate isomerase: HF888_12380.
Acetate => Acetyl-CoA. ATP + Acetate + CoA <=> AMP + Diphosphate + Acetyl-CoA (R00235, EC 6.2.1.1). Catalysed by acetyl-CoA synthetase: acs (HF888_02125), acs (HF888_10945).
4-Hydroxy-2-oxoglutarate <=> Pyruvate + Glyoxylate (R00470, EC 4.1.3.42). Catalysed by 2-dehydro-3-deoxyphosphogluconate aldolase / (4S)-4-hydroxy-2-oxoglutarate aldolase: HF888_10720.
N-Formylderivatives => Formate. 10-Formyltetrahydrofolate + H2O <=> Formate + Tetrahydrofolate (R00944, EC 3.5.1.10). Catalysed by formyltetrahydrofolate deformylase: purU (HF888_03520).

Compounds on the reference map, across all species:
Oxygen; CO2; Ammonia; Pyruvate; Acetyl-CoA; L-Glutamate; 2-Oxoglutarate; Hydrogen peroxide; Acetate; Oxaloacetate; Glycine; Succinate; Glyoxylate; Formate; L-Glutamine; L-Serine; Succinyl-CoA; Propanoyl-CoA; Glycerone phosphate; Butanoyl-CoA; (S)-Malate; Citrate; Glycolate; Hydroxypyruvate; 3-Phospho-D-glycerate; Oxalate; D-Glycerate; Glycolaldehyde; Isocitrate; Oxalyl-CoA; Acetoacetyl-CoA; cis-Aconitate; meso-Tartaric acid; 2-Phospho-D-glycerate; (S)-Methylmalonyl-CoA; Formyl-CoA; Crotonoyl-CoA; Pentanoyl-CoA; (R,R)-Tartaric acid; Dihydroxyfumarate; 2-Phosphoglycolate; 4-Hydroxy-2-oxoglutarate; 2-Hydroxy-3-oxopropanoate; D-Ribulose 1,5-bisphosphate; (R)-Methylmalonyl-CoA; Ethylene glycol; Mesaconate; 3-Ethylmalate; 3-Oxalomalate; 3-Propylmalate; Formyl phosphate; 2-Hydroxy-3-oxoadipate; 2-Hydroxy-3-oxosuccinate; trans-2,3-Epoxysuccinate; (R)-3-Hydroxybutanoyl-CoA; L-threo-3-Methylaspartate; L-Malyl-CoA; L-erythro-3-Methylmalyl-CoA; 2-Methylfumaryl-CoA; N-Formylderivatives; (2S)-Ethylmalonyl-CoA; (2S)-Methylsuccinyl-CoA; (2R)-Ethylmalonyl-CoA; D-Ribulose 1-phosphate

Modules complete in this genome:
Glycine cleavage system (M00621)

Related pathways:
Glycolysis / Gluconeogenesis; Citrate cycle (TCA cycle); Pentose phosphate pathway; Fatty acid degradation; Purine metabolism; Alanine, aspartate and glutamate metabolism; Glycine, serine and threonine metabolism; Pyruvate metabolism; Carbon fixation by Calvin cycle; Vitamin B6 metabolism; Nitrogen metabolism
